Fnbp1
Organism: Mus musculus (translated from human by orthology)
Identifier: Q80TY0
Protein name: Formin-binding protein 1

Regulation collected from pathway and interaction resources:
- Myc (Myc proto-oncogene protein) inhibits Fnbp1 [SPIKE; PMID 17093053]
- Ar (Androgen receptor) regulates transcription of Fnbp1 [HTRIdb; PMID 20610535]
- Foxp3 (Forkhead box protein P3) regulates transcription of Fnbp1 [HTRIdb; PMID 20554955]
- Binding partners, no direction known: Dnm1 [HPRD, SPIKE; PMID 15252009, 17145710]; Dnm2 [HINT, SPIKE; PMID 15252009, 16418535, 17145710]; Faslg [HINT, HPRD, InnateDB; PMID 12023017, 16318909, 24291222]; Fnbp1 [HINT, HPRD, IntAct, Lit-BM-17; PMID 15252009, 17512409, 12023017]; Gabarap [SPIKE; PMID 20562859]; Rnd2 [HINT, HPRD; PMID 12244061, 14732713]; Snx2 [HINT, HPRD, IntAct, Lit-BM-17, SPIKE; PMID 11438682, 14596906, 17145710]; Tnks [ELM, HPRD, IntAct, Lit-BM-17, SPIKE; PMID 14596906, 22153077, 17145710]; Tnks2 [ELM, LMPID; PMID 14596906, 22153077]